# RNA processing > pre-mRNA splicing > U2-type-intron-specific major spliceosome > U2 small nuclear ribonucleoprotein particle (snRNP) > U2AF pre-RNA splicing auxiliary factor heterodimer > small subunit U2AF1/U2AF35

Organism: Elaeis guineensis
Source: MapMan bin assignment (PLAZA 5.0)

Genes assigned to this bin (3):
- p5.00_sc00004_p0059
- p5.00_sc00026_p0023
- p5.00_sc00080_p0019

Identifier: 16.2.1.2.11.1
Parent bin: RNA processing > pre-mRNA splicing > U2-type-intron-specific major spliceosome > U2 small nuclear ribonucleoprotein particle (snRNP) > U2AF pre-RNA splicing auxiliary factor heterodimer
